MapMan bin: Cell cycle organisation > mitosis and meiosis > metaphase to anaphase transition > Anaphase-Promoting Complex/Cyclosome (APC/C)-dependent ubiquitination > APC/C E3 ubiquitin protein ligase complex > arc lamp subcomplex > component APC8
Species: Musa acuminata
Database: MapMan bin assignment (PLAZA 5.0)
Identifier: 13.3.3.1.1.2.4
Parent bin: Cell cycle organisation > mitosis and meiosis > metaphase to anaphase transition > Anaphase-Promoting Complex/Cyclosome (APC/C)-dependent ubiquitination > APC/C E3 ubiquitin protein ligase complex > arc lamp subcomplex

Genes assigned to this bin (1):
- Ma11_g04450
